Pathway: RNA degradation - Paraburkholderia largidicola
KEGG pathway plad03018
Organism: Paraburkholderia largidicola (Prokaryotes > Bacteria > Betaproteobacteria > Paraburkholderia)
The steps and any description are KEGG's general ones. This genome's genes are matched to them by orthology.
Only part of this genome's gene assignments is listed here.
Class: Genetic Information Processing > Folding, sorting and degradation

Genes
  ppk (PPGU16_09640): polyphosphate kinase [K00937; EC 2.7.4.1]
  pnp (PPGU16_22160): polyribonucleotide nucleotidyltransferase [K00962; EC 2.7.7.8]
  pcnB (PPGU16_26330): poly(A) polymerase [K00970; EC 2.7.7.19]
  eno (PPGU16_11660): enolase 1/2/3 [K01689; EC 4.2.1.11]
  rho (PPGU16_16500): transcription termination factor Rho [K03628]
  dnaK (PPGU16_26390): molecular chaperone DnaK [K04043]
  groL1 (PPGU16_25050): chaperonin GroEL [K04077; EC 5.6.1.7]
  rne (PPGU16_08930): ribonuclease E [K08300; EC 3.1.26.12]
  rppH (PPGU16_27920): putative (di)nucleoside polyphosphate hydrolase [K08311; EC 3.6.1.-]
  vacB (PPGU16_18870): ribonuclease R [K12573; EC 3.1.13.1]
